Clusters of the STRING functional association network
Organism: Arachis hypogaea
Each line gives the genes, then the name.

DGD1, Ahy_B06g085747, Ahy_B05g077487, Ahy_B04g071937, Ahy_B03g062431, Ahy_B03g064146, Ahy_B02g060115, Ahy_B01g055303, Ahy_A10g047401, Ahy_A10g048316, Ahy_A05g024212, Ahy_A04g018374, Ahy_A03g010772, Ahy_A03g012602, Ahy_A03g015517, Ahy_A01g001275 -> UDP-galactosyltransferase activity, and MurE/MurF, N-terminal
DGD1, Ahy_B06g085747, Ahy_B05g077487, Ahy_B04g071937, Ahy_B01g055303, Ahy_A10g047401, Ahy_A10g048316, Ahy_A05g024212, Ahy_A04g018374, Ahy_A01g001275 -> UDP-galactosyltransferase activity
DGD1, Ahy_B06g085747, Ahy_B05g077487, Ahy_B04g071937, Ahy_B01g055303 -> Digalactosyldiacylglycerol synthase 1/2, and Monogalactosyldiacylglycerol (MGDG) synthase
Ahy_A10g047401, Ahy_A10g048316, Ahy_A05g024212, Ahy_A04g018374, Ahy_A01g001275 -> Digalactosyldiacylglycerol synthase 1/2, and Monogalactosyldiacylglycerol (MGDG) synthase
Ahy_B03g062431, Ahy_B03g064146, Ahy_B02g060115, Ahy_A03g010772, Ahy_A03g012602, Ahy_A03g015517 -> MurE/MurF, N-terminal, and N-acetylglucosaminyltransferase, MurG
A0A444WSX9, A0A444WVB5, Ahy_B10g100455, Ahy_B10g101416, Ahy_B09g094589, Ahy_B09g099828, Ahy_B09g099905, Ahy_B08g089200, Ahy_B08g089227, Ahy_B08g089912, Ahy_B08g092601, Ahy_B08g093676, Ahy_B06g080374, Ahy_B06g084102, Ahy_B06g085171, Ahy_B05g076405, Ahy_B05g078284, Ahy_B05g078604, Ahy_B05g079505, Ahy_B04g069131, Ahy_B04g070545, Ahy_B03g067080, Ahy_B03g068241, Ahy_B01g051705, Ahy_B01g055021, Ahy_A10g050256, Ahy_A10g051335, Ahy_A09g042023, Ahy_A09g042098, Ahy_A09g042100, Ahy_A09g042099, Ahy_A09g046753, Ahy_A08g040313, Ahy_A08g040975, Ahy_A07g032844, Ahy_A07g035721, Ahy_A06g026901, Ahy_A06g028377, Ahy_A06g030067, Ahy_A05g022128, Ahy_A05g022241, Ahy_A04g017277, Ahy_A04g019731, Ahy_A04g020317, Ahy_A04g020445, Ahy_A03g015147, Ahy_A03g016656, Ahy_A02g005154, Ahy_A02g009437, Ahy_A01g001575 -> Mixed, incl. N-glycan processing, and Glycoside hydrolase family 31
A0A444WSX9, A0A444WVB5, Ahy_B10g100455, Ahy_B10g101416, Ahy_B09g094589, Ahy_B09g099828, Ahy_B08g089200, Ahy_B08g089227, Ahy_B08g089912, Ahy_B08g092601, Ahy_B08g093676, Ahy_B06g080374, Ahy_B06g084102, Ahy_B06g085171, Ahy_B05g076405, Ahy_B05g078284, Ahy_B05g078604, Ahy_B05g079505, Ahy_B04g069131, Ahy_B04g070545, Ahy_B03g067080, Ahy_B01g055021, Ahy_A10g050256, Ahy_A10g051335, Ahy_A09g042023, Ahy_A09g042099, Ahy_A09g046753, Ahy_A08g040313, Ahy_A08g040975, Ahy_A07g032844, Ahy_A07g035721, Ahy_A06g026901, Ahy_A06g028377, Ahy_A06g030067, Ahy_A05g022128, Ahy_A05g022241, Ahy_A04g017277, Ahy_A04g019731, Ahy_A04g020317, Ahy_A04g020445, Ahy_A03g015147, Ahy_A03g016656, Ahy_A02g005154, Ahy_A01g001575 -> Mixed, incl. N-glycan processing, and Glycoside hydrolase family 31
A0A444WSX9, A0A444WVB5, Ahy_B10g100455, Ahy_B10g101416, Ahy_B09g094589, Ahy_B09g099828, Ahy_B08g089200, Ahy_B08g089912, Ahy_B08g092601, Ahy_B08g093676, Ahy_B06g080374, Ahy_B06g084102, Ahy_B06g085171, Ahy_B05g076405, Ahy_B05g078284, Ahy_B05g078604, Ahy_B05g079505, Ahy_B04g069131, Ahy_B04g070545, Ahy_B03g067080, Ahy_B01g055021, Ahy_A10g050256, Ahy_A10g051335, Ahy_A09g042023, Ahy_A09g046753, Ahy_A08g040975, Ahy_A07g032844, Ahy_A06g026901, Ahy_A06g028377, Ahy_A06g030067, Ahy_A05g022241, Ahy_A04g017277, Ahy_A04g020317, Ahy_A04g020445, Ahy_A03g015147, Ahy_A03g016656, Ahy_A02g005154, Ahy_A01g001575 -> N-glycan processing, and Glycoside hydrolase family 31
Ahy_B05g074306, Ahy_B02g059788, Ahy_A08g040724, Ahy_A01g001824, Ahy_A01g002865 -> Mixed, incl. LysM domain, and Linker histone H1/H5, domain H15
A0A444WSX9, A0A444WVB5, Ahy_B10g100455, Ahy_B10g101416, Ahy_B09g094589, Ahy_B09g099828, Ahy_B08g089200, Ahy_B08g089912, Ahy_B06g080374, Ahy_B06g084102, Ahy_B06g085171, Ahy_B05g076405, Ahy_B05g078604, Ahy_B05g079505, Ahy_B04g069131, Ahy_B04g070545, Ahy_B01g055021, Ahy_A10g051335, Ahy_A09g042023, Ahy_A09g046753, Ahy_A08g040975, Ahy_A07g032844, Ahy_A06g026901, Ahy_A06g028377, Ahy_A06g030067, Ahy_A05g022241, Ahy_A04g017277, Ahy_A04g020317, Ahy_A04g020445, Ahy_A03g015147, Ahy_A03g016656, Ahy_A02g005154, Ahy_A01g001575 -> N-glycan processing, and Glycoside hydrolase family 31
A0A444WVB5, Ahy_B10g100455, Ahy_B10g101416, Ahy_B09g094589, Ahy_B09g099828, Ahy_B08g089200, Ahy_B08g089912, Ahy_B06g080374, Ahy_B06g084102, Ahy_B05g076405, Ahy_B05g078604, Ahy_B04g069131, Ahy_B04g070545, Ahy_B01g055021, Ahy_A10g051335, Ahy_A09g042023, Ahy_A09g046753, Ahy_A08g040975, Ahy_A07g032844, Ahy_A06g026901, Ahy_A06g028377, Ahy_A05g022241, Ahy_A04g020317, Ahy_A04g020445, Ahy_A03g015147, Ahy_A03g016656, Ahy_A02g005154, Ahy_A01g001575 -> N-glycan processing, and Glycoside hydrolase family 31
A0A444WVB5, Ahy_B10g100455, Ahy_B10g101416, Ahy_B09g094589, Ahy_B09g099828, Ahy_B08g089200, Ahy_B08g089912, Ahy_B06g084102, Ahy_B05g076405, Ahy_B05g078604, Ahy_B04g070545, Ahy_A10g051335, Ahy_A09g042023, Ahy_A09g046753, Ahy_A08g040975, Ahy_A06g026901, Ahy_A06g028377, Ahy_A05g022241, Ahy_A04g020317, Ahy_A04g020445, Ahy_A03g015147, Ahy_A03g016656, Ahy_A01g001575 -> N-glycan processing, and Glycoside hydrolase family 31
A0A444WVB5, Ahy_B10g101416, Ahy_B09g094589, Ahy_B09g099828, Ahy_B08g089200, Ahy_B08g089912, Ahy_B06g084102, Ahy_B05g076405, Ahy_B05g078604, Ahy_B04g070545, Ahy_A09g042023, Ahy_A08g040975, Ahy_A06g026901, Ahy_A06g028377, Ahy_A05g022241, Ahy_A04g020317, Ahy_A03g015147 -> Glycoside hydrolase family 31, and Glucosidase II beta subunit-like
A0A444WVB5, Ahy_B09g099828, Ahy_B08g089200, Ahy_B08g089912, Ahy_B06g084102, Ahy_B05g076405, Ahy_B05g078604, Ahy_B04g070545, Ahy_A09g042023, Ahy_A06g028377, Ahy_A05g022241, Ahy_A03g015147 -> Galactose mutarotase-like, and Glucosidase II beta subunit-like
A0A444WVB5, Ahy_B09g099828, Ahy_B08g089200, Ahy_A09g042023, Ahy_A06g028377, Ahy_A03g015147 -> Galactose mutarotase-like, and Glucosidase II beta subunit-like
Ahy_B08g089912, Ahy_B06g084102, Ahy_B05g076405, Ahy_B05g078604, Ahy_B04g070545, Ahy_A05g022241 -> alpha-D-xyloside xylohydrolase, and Glucosidase II beta subunit-like
Ahy_B10g101837, Ahy_B09g100180, Ahy_B08g089197, Ahy_B08g094021, Ahy_A10g049189, Ahy_A09g042192, Ahy_A09g042421, Ahy_A08g038264, Ahy_A08g039368, Ahy_A06g028942, Ahy_A03g010637, Ahy_A01g001712 -> Fucosidase activity, and Alpha galactosidase A
Ahy_B10g101837, Ahy_B09g100180, Ahy_B08g094021, Ahy_A09g042192, Ahy_A09g042421, Ahy_A08g039368, Ahy_A06g028942 -> Fucosidase activity, and Alpha galactosidase A
Ahy_B10g101025, Ahy_B08g089427, Ahy_B04g070116, Ahy_B03g068617, Ahy_A10g051181, Ahy_A09g042618 -> Mixed, incl. CofD-like domain superfamily, and Glucomannan 4-beta-mannosyltransferase activity
Ahy_A04g017450, A0A444WQG2, A0A444WUZ3, Ahy_B10g103303, Ahy_B10g106179, Ahy_B10g106240, Ahy_B09g095703, Ahy_B09g095861, Ahy_B09g096951, Ahy_B09g098445, Ahy_B08g091314, Ahy_B08g093353, Ahy_B06g080322, Ahy_B06g084863, Ahy_B06g085188, Ahy_B05g076933, Ahy_B04g070762, Ahy_B04g071110, Ahy_B04g072356, Ahy_B04g072845, Ahy_B02g059042, Ahy_B01g051876, Ahy_B01g053793, Ahy_B01g054471, Ahy_B01g055128, Ahy_B01g055227, Ahy_B01g056318, Ahy_A10g047025, Ahy_A10g047092, Ahy_A10g047742, Ahy_A10g048314, Ahy_A09g041416, Ahy_A09g042839, Ahy_A09g043022, Ahy_A09g045469, Ahy_A09g045688, Ahy_A08g039400, Ahy_A08g039999, Ahy_A07g033756, Ahy_A06g026843, Ahy_A06g027869, Ahy_A06g029819, Ahy_A06g030079, Ahy_A04g018737, Ahy_A04g019033, Ahy_A04g019393, Ahy_A04g020193, Ahy_A03g010447, Ahy_A03g011621, Ahy_A03g013282, Ahy_A03g016160, Ahy_A02g008136, Ahy_A02g008152, Ahy_A01g000572, Ahy_A01g001437, Ahy_A01g002320, Ahy_A01g004450 -> Glycosylphosphatidylinositol (GPI)-anchor biosynthesis
A0A444WQG2, Ahy_B10g103303, Ahy_B10g106179, Ahy_B10g106240, Ahy_B09g095703, Ahy_B09g096951, Ahy_B09g098445, Ahy_B06g084863, Ahy_B06g085188, Ahy_B05g076933, Ahy_B04g070762, Ahy_B04g071110, Ahy_B04g072356, Ahy_B04g072845, Ahy_B01g051876, Ahy_B01g053793, Ahy_B01g054471, Ahy_B01g055128, Ahy_B01g055227, Ahy_B01g056318, Ahy_A10g047092, Ahy_A09g042839, Ahy_A09g045688, Ahy_A08g039999, Ahy_A06g029819, Ahy_A06g030079, Ahy_A04g018737, Ahy_A04g019033, Ahy_A04g019393, Ahy_A04g020193, Ahy_A01g000572, Ahy_A01g001437, Ahy_A01g002320 -> Post-translational modification: synthesis of GPI-anchored proteins
A0A444WQG2, Ahy_B10g103303, Ahy_B10g106179, Ahy_B09g095703, Ahy_B09g096951, Ahy_B09g098445, Ahy_B06g084863, Ahy_B04g071110, Ahy_B04g072356, Ahy_B04g072845, Ahy_B01g051876, Ahy_B01g053793, Ahy_B01g054471, Ahy_A10g047092, Ahy_A09g045688, Ahy_A06g029819, Ahy_A04g018737, Ahy_A04g019033, Ahy_A04g019393, Ahy_A01g000572, Ahy_A01g002320 -> Mixed, incl. Phosphatidylinositol-glycan biosynthesis class S protein, and Protein localization to cell surface
A0A444WQG2, Ahy_B10g106179, Ahy_B09g095703, Ahy_B06g084863, Ahy_B04g071110, Ahy_B04g072845, Ahy_B01g053793, Ahy_B01g054471, Ahy_A10g047092, Ahy_A09g045688, Ahy_A06g029819, Ahy_A04g019033, Ahy_A04g019393, Ahy_A01g002320 -> Mixed, incl. Protein localization to cell surface, and Phosphatidylinositol-glycan biosynthesis class S protein
Ahy_B10g106179, Ahy_B09g095703, Ahy_B04g072845, Ahy_B01g054471, Ahy_A04g019033 -> Protein localization to cell surface, and GPI transamidase component Gaa1
A0A444WQG2, Ahy_A10g047092, Ahy_A09g045688, Ahy_A04g019393, Ahy_A01g002320 -> Protein localization to cell surface, and GPI transamidase component Gaa1
Ahy_B10g106240, Ahy_B06g085188, Ahy_B05g076933, Ahy_B04g070762, Ahy_B01g055128, Ahy_B01g055227, Ahy_B01g056318, Ahy_A09g042839, Ahy_A08g039999, Ahy_A06g030079, Ahy_A04g020193, Ahy_A01g001437 -> Glycolipid mannosyltransferase activity, and GPI ethanolamine phosphate transferase 1
Ahy_B06g085188, Ahy_B01g055128, Ahy_B01g055227, Ahy_B01g056318, Ahy_A04g020193, Ahy_A01g001437 -> Mixed, incl. GPI mannosyltransferase, and GPI mannosyltransferase 2
Ahy_A04g017450, A0A444WUZ3, Ahy_B09g095861, Ahy_B08g091314, Ahy_B06g080322, Ahy_B02g059042, Ahy_A10g047025, Ahy_A10g047742, Ahy_A10g048314, Ahy_A09g041416, Ahy_A09g043022, Ahy_A09g045469, Ahy_A08g039400, Ahy_A07g033756, Ahy_A06g026843, Ahy_A03g010447, Ahy_A03g011621, Ahy_A03g013282, Ahy_A03g016160, Ahy_A02g008136, Ahy_A02g008152, Ahy_A01g004450 -> Synthesis of glycosylphosphatidylinositol (GPI), and GPI mannosyltransferase 1
Ahy_A04g017450, A0A444WUZ3, Ahy_B06g080322, Ahy_A10g047742, Ahy_A10g048314, Ahy_A09g041416, Ahy_A08g039400, Ahy_A07g033756, Ahy_A06g026843, Ahy_A03g010447, Ahy_A03g011621, Ahy_A03g016160 -> glycosylphosphatidylinositol-N-acetylglucosaminyltransferase (GPI-GnT) complex, and N-acetylglucosaminyl transferase component (Gpi1)
Ahy_A04g017450, A0A444WUZ3, Ahy_A08g039400, Ahy_A03g010447, Ahy_A03g016160 -> Synthesis of glycosylphosphatidylinositol (GPI)
Ahy_B05g074201, Ahy_B04g070301, Ahy_B02g059331, Ahy_B02g060685, Ahy_A08g040007, Ahy_A01g003431 -> Mostly uncharacterized, incl. PGG domain
Ahy_A10g047025, Ahy_A09g045469, Ahy_A03g013282, Ahy_A02g008136, Ahy_A02g008152, Ahy_A01g004450 -> Mixed, incl. GPI mannosyltransferase 1, and Phosphatidylinositol anchor biosynthesis protein PIGW/GWT1
Ahy_B09g095781, Ahy_B08g091346, Ahy_A05g022061, Ahy_B03g068102, Ahy_B02g057753, Ahy_A09g045574, Ahy_A03g016530, Ahy_A02g009610 -> PGAP5/Cdc1/Ted1, and Per1-like
Ahy_B07g088511, Ahy_B06g085982, Ahy_A07g031438, Ahy_A07g032153, Ahy_A06g030908 -> Mannose-P-dolichol utilization defect 1 protein, and Reticulon
Ahy_B10g100309, Ahy_B10g102227, Ahy_B09g098150, Ahy_B09g098540, Ahy_B08g092490, MLO-4, MLO-5, Ahy_B06g083706, Ahy_B06g084764, Ahy_B06g085985, Ahy_B03g062271, Ahy_B03g066337, Ahy_B01g054735, Ahy_B01g056719, Ahy_A10g047717, Ahy_A09g042769, Ahy_A08g038472, MLO-11, Ahy_A06g029729, Ahy_A06g030911, Ahy_A03g014793, Ahy_A03g014794, Ahy_A02g005339, GCP1, GCP1-2, MLO-21, Ahy_A01g000001, Ahy_A01g003760 -> tRNA threonylcarbamoyladenosine metabolic process, and Telomere recombination
Ahy_B10g100309, Ahy_B09g098150, Ahy_B09g098540, Ahy_B08g092490, MLO-4, Ahy_B06g083706, Ahy_B06g084764, Ahy_B06g085985, Ahy_B03g062271, Ahy_B03g066337, Ahy_B01g056719, Ahy_A10g047717, Ahy_A09g042769, Ahy_A08g038472, Ahy_A06g029729, Ahy_A06g030911, Ahy_A03g014793, Ahy_A03g014794, Ahy_A02g005339, GCP1, GCP1-2, MLO-21, Ahy_A01g003760 -> tRNA threonylcarbamoyladenosine metabolic process, and Telomere recombination
Ahy_B10g100309, Ahy_B09g098150, Ahy_B09g098540, Ahy_B08g092490, Ahy_B06g083706, Ahy_B06g085985, Ahy_B03g066337, Ahy_B01g056719, Ahy_A10g047717, Ahy_A09g042769, Ahy_A08g038472, Ahy_A06g029729, Ahy_A03g014793, Ahy_A03g014794, Ahy_A02g005339, GCP1, GCP1-2 -> tRNA threonylcarbamoyladenosine metabolic process, and Telomere recombination
Ahy_B09g098150, Ahy_B09g098540, Ahy_B08g092490, Ahy_B03g066337, Ahy_B01g056719, Ahy_A10g047717, Ahy_A09g042769, Ahy_A03g014793, Ahy_A03g014794, GCP1 -> EKC/KEOPS complex
Ahy_B09g098540, Ahy_B08g092490, Ahy_A09g042769, Ahy_A03g014793, Ahy_A03g014794 -> EKC/KEOPS complex
Ahy_B09g098150, Ahy_B03g066337, Ahy_B01g056719, Ahy_A10g047717, GCP1 -> EKC/KEOPS complex, and tRNA N6-adenosine threonylcarbamoyltransferase, TsaD
